# Terpenoid backbone biosynthesis - Bradyrhizobium pachyrhizi
KEGG pathway bpah00900
Organism: Bradyrhizobium pachyrhizi (Prokaryotes > Bacteria > Alphaproteobacteria > Bradyrhizobium)
Genes are placed on KEGG's reference pathway by orthology. The organism may not use every step.
Class: Metabolism > Metabolism of terpenoids and polyketides

C5 isoprenoid biosynthesis, non-mevalonate pathway (module M00096, partly present)
1. D-Glyceraldehyde 3-phosphate + Pyruvate <=> 1-Deoxy-D-xylulose 5-phosphate. Pyruvate + D-Glyceraldehyde 3-phosphate <=> 1-Deoxy-D-xylulose 5-phosphate + CO2 (R05636, EC 2.2.1.7). Catalysed by 1-deoxy-D-xylulose-5-phosphate synthase: dxs (QA639_12320).
2. 1-Deoxy-D-xylulose 5-phosphate => 2-C-Methyl-D-erythritol 4-phosphate. 2-C-Methyl-D-erythritol 4-phosphate + NADP+ <=> 1-Deoxy-D-xylulose 5-phosphate + NADPH + H+ (R05688, EC 1.1.1.267). Catalysed by 1-deoxy-D-xylulose-5-phosphate reductoisomerase: dxr (QA639_23825).
3. 2-C-Methyl-D-erythritol 4-phosphate => 4-(Cytidine 5'-diphospho)-2-C-methyl-D-erythritol. 2-C-Methyl-D-erythritol 4-phosphate + CTP <=> 4-(Cytidine 5'-diphospho)-2-C-methyl-D-erythritol + Diphosphate (R05633, EC 2.7.7.60). Catalysed by 2-C-methyl-D-erythritol 4-phosphate cytidylyltransferase / 2-C-methyl-D-erythritol 2,4-cyclodiphosphate synthase: QA639_23155.
4. 4-(Cytidine 5'-diphospho)-2-C-methyl-D-erythritol => 2-Phospho-4-(cytidine 5'-diphospho)-2-C-methyl-D-erythritol. 4-(Cytidine 5'-diphospho)-2-C-methyl-D-erythritol + ATP <=> 2-Phospho-4-(cytidine 5'-diphospho)-2-C-methyl-D-erythritol + ADP (R05634, EC 2.7.1.148). Catalysed by 4-diphosphocytidyl-2-C-methyl-D-erythritol kinase: QA639_11410.
5. 2-Phospho-4-(cytidine 5'-diphospho)-2-C-methyl-D-erythritol => 2-C-Methyl-D-erythritol 2,4-cyclodiphosphate. 2-Phospho-4-(cytidine 5'-diphospho)-2-C-methyl-D-erythritol <=> 2-C-Methyl-D-erythritol 2,4-cyclodiphosphate + CMP (R05637, EC 4.6.1.12). Catalysed by 2-C-methyl-D-erythritol 4-phosphate cytidylyltransferase / 2-C-methyl-D-erythritol 2,4-cyclodiphosphate synthase: QA639_23155.
6. 2-C-Methyl-D-erythritol 2,4-cyclodiphosphate => 1-Hydroxy-2-methyl-2-butenyl 4-diphosphate. 2-C-Methyl-D-erythritol 2,4-cyclodiphosphate + 2 Reduced ferredoxin <=> 1-Hydroxy-2-methyl-2-butenyl 4-diphosphate + H2O + 2 Oxidized ferredoxin (R08689, EC 1.17.7.1). Catalysed by (E)-4-hydroxy-3-methylbut-2-enyl-diphosphate synthase: ispG (QA639_41110). Alternatively: 1-Hydroxy-2-methyl-2-butenyl 4-diphosphate + H2O + Oxidized flavodoxin <=> 2-C-Methyl-D-erythritol 2,4-cyclodiphosphate + Reduced flavodoxin (R10859, EC 1.17.7.3). Catalysed by (E)-4-hydroxy-3-methylbut-2-enyl-diphosphate synthase: ispG.
7. 1-Hydroxy-2-methyl-2-butenyl 4-diphosphate => Isopentenyl diphosphate. 1-Hydroxy-2-methyl-2-butenyl 4-diphosphate + 2 Reduced ferredoxin + 2 H+ <=> Isopentenyl diphosphate + 2 Oxidized ferredoxin + H2O (R05884, EC 1.17.7.4). Catalysed by 4-hydroxy-3-methylbut-2-en-1-yl diphosphate reductase: ispH (QA639_38055), ispH (QA639_15505).
8. Isopentenyl diphosphate <=> Dimethylallyl diphosphate. Reaction R01123. No gene is listed for this step.

C10-C20 isoprenoid biosynthesis, bacteria (module M00364, partly present)
1. Dimethylallyl diphosphate + Isopentenyl diphosphate => Geranyl diphosphate. Dimethylallyl diphosphate + Isopentenyl diphosphate <=> Diphosphate + Geranyl diphosphate (R01658, EC 2.5.1.1). Catalysed by farnesyl diphosphate synthase: QA639_34635, QA639_41075.
2. Geranyl diphosphate + Isopentenyl diphosphate => trans,trans-Farnesyl diphosphate. Geranyl diphosphate + Isopentenyl diphosphate <=> Diphosphate + trans,trans-Farnesyl diphosphate (R02003, EC 2.5.1.10). Catalysed by farnesyl diphosphate synthase: QA639_34635, QA639_41075.
3. trans,trans-Farnesyl diphosphate + Isopentenyl diphosphate => Geranylgeranyl diphosphate. Reaction R02061. No gene is listed for this step.

Further reactions
  Acetyl-CoA <=> Acetoacetyl-CoA. 2 Acetyl-CoA <=> CoA + Acetoacetyl-CoA (R00238, EC 2.3.1.9). Catalysed by acetyl-CoA C-acetyltransferase: QA639_30600, QA639_36280, QA639_38945, QA639_39290, QA639_39605, QA639_41030, QA639_08235, QA639_10990, QA639_15145, QA639_18680, QA639_18775, QA639_25850.
  1-Hydroxy-2-methyl-2-butenyl 4-diphosphate => Dimethylallyl diphosphate. Dimethylallyl diphosphate + 2 Oxidized ferredoxin + H2O <=> 1-Hydroxy-2-methyl-2-butenyl 4-diphosphate + 2 Reduced ferredoxin + 2 H+ (R08210, EC 1.17.7.4). Catalysed by 4-hydroxy-3-methylbut-2-en-1-yl diphosphate reductase: ispH.
  trans,trans-Farnesyl diphosphate => di-trans,poly-cis-Undecaprenyl diphosphate. trans,trans-Farnesyl diphosphate + 8 Isopentenyl diphosphate <=> di-trans,poly-cis-Undecaprenyl diphosphate + 8 Diphosphate (R06447, EC 2.5.1.31). Catalysed by undecaprenyl diphosphate synthase: QA639_41600, QA639_23835.
  trans,trans-Farnesyl diphosphate => all-trans-Octaprenyl diphosphate. trans,trans-Farnesyl diphosphate + 5 Isopentenyl diphosphate <=> all-trans-Octaprenyl diphosphate + 5 Diphosphate (R09248, EC 2.5.1.90). Catalysed by octaprenyl-diphosphate synthase: QA639_31845.
